KBase model GCF_000015005.1: Cofactor and Prosthetic Group Biosynthesis
Organism: Mycolicibacterium smegmatis MC2 155
6 reactions and 17 genes.
The model file names no subsystems; reactions are grouped by the subsystem or pathway that their identifiers have in BiGG, VMH, KEGG or MetaCyc, so a group may be only a fragment of its pathway.

1. Biotin synthase, EC 2.8.1.6
   S-Adenosyl-L-methionine + S + Dethiobiotin → L-Methionine + H+ + BIOT + 5'-Deoxyadenosine  (cytosol)
   Genes: MSMEG_3194

2. Biotin sulfoxide reductase
   NADH + H+ + d-biotin d-sulfoxide ⇌ H2O + NAD + BIOT  (cytosol)
   Genes: MSMEG_2738

3. 2C-methyl-D-erythritol 2,4 cyclodiphosphate dehydratase
   NADH + H+ + 2-C-methyl-D-erythritol2-4-cyclodiphosphate → H2O + NAD + 1-Hydroxy-2-methyl-2-butenyl 4-diphosphate  (cytosol)
   Genes: MSMEG_2580

4. S-adenosylmethione:2-demethylmenaquinone methyltransferase
   S-Adenosyl-L-methionine + 2-Demethylmenaquinone 8 → S-Adenosyl-homocysteine + H+ + Menaquinone 8  (cytosol)
   Genes: MSMEG_3286

5. Cobalt-precorrin-2 C(20)-methyltransferase, EC 2.1.1.151
   S-Adenosyl-L-methionine + 2 H+ + Cobalt-precorrin 2 ⇌ S-Adenosyl-homocysteine + Cobalt-precorrin 3  (cytosol)
   Genes: MSMEG_3873

6. thiazole phosphate synthesis
   ATP + L-Tyrosine + L-Cysteine + 1-deoxy-D-xylulose5-phosphate → H2O + CO2 + PPi + AMP + L-Alanine + 2 H+ + 4-Methyl-5--2-phosphoethyl-thiazole + 4-Hydroxy-benzylalcohol  (cytosol)
   Genes: MSMEG_5386 and MSMEG_6363 and MSMEG_2357 and MSMEG_0793 and MSMEG_0792 and MSMEG_4538 and MSMEG_1937 and MSMEG_0978 and MSMEG_2120 and MSMEG_1242 and MSMEG_6246 and MSMEG_1653